Alanine, aspartate and glutamate metabolism - Thermodesulfatator indicus
KEGG pathway tid00250
Organism: Thermodesulfatator indicus (Prokaryotes > Bacteria > Thermodesulfobacteriota > Thermodesulfatator)
Genes are placed on KEGG's reference pathway by orthology. The organism may not use every step.
Class: Metabolism > Amino acid metabolism

Reactions:
* L-Glutamate => L-Glutamine. ATP + L-Glutamate + Ammonia <=> ADP + Orthophosphate + L-Glutamine (R00253, EC 6.3.1.2). Catalysed by glutamine synthetase: Thein_2196.
* L-Glutamine => Ammonia + L-Glutamate. L-Glutamine + H2O <=> L-Glutamate + Ammonia (R00256, EC 3.5.1.2, 6.3.5.5). Catalysed by carbamoyl-phosphate synthase large subunit: Thein_0143, Thein_0257; carbamoyl-phosphate synthase small subunit: Thein_1068; phosphoribosylformylglycinamidine synthase subunit PurQ / glutaminase: Thein_2050.
* L-Glutamine => Carbamoyl phosphate. 2 ATP + L-Glutamine + HCO3- + H2O <=> 2 ADP + Orthophosphate + L-Glutamate + Carbamoyl phosphate (R00575, EC 6.3.5.5). Catalysed by carbamoyl-phosphate synthase large subunit: Thein_0143, Thein_0257; carbamoyl-phosphate synthase small subunit: Thein_1068.
* L-Glutamine => D-Glucosamine 6-phosphate. L-Glutamine + D-Fructose 6-phosphate <=> L-Glutamate + D-Glucosamine 6-phosphate (R00768, EC 2.6.1.16). Catalysed by glutamine---fructose-6-phosphate transaminase (isomerizing): Thein_1218.
* L-Glutamine => 5-Phosphoribosylamine. 5-Phosphoribosylamine + Diphosphate + L-Glutamate <=> L-Glutamine + 5-Phospho-alpha-D-ribose 1-diphosphate + H2O (R01072, EC 2.4.2.14). Catalysed by amidophosphoribosyltransferase: Thein_1038.
* L-Alanine <=> Pyruvate. L-Alanine + 2-Oxoglutarate <=> Pyruvate + L-Glutamate (R00258, EC 2.6.1.2). Catalysed by alanine-synthesizing transaminase: Thein_0043.
* L-Aspartate <=> Oxaloacetate. L-Aspartate + 2-Oxoglutarate <=> Oxaloacetate + L-Glutamate (R00355, EC 2.6.1.1). Catalysed by aspartate aminotransferase: Thein_1377; aspartate aminotransferase: Thein_2212.
* L-Aspartate => Oxaloacetate. L-Aspartate + H2O + Oxygen <=> Oxaloacetate + Ammonia + Hydrogen peroxide (R00357, EC 1.4.3.16). Catalysed by L-aspartate oxidase: Thein_0201.
* L-Aspartate => Fumarate. L-Aspartate <=> Fumarate + Ammonia (R00490, EC 4.3.1.1). Catalysed by aspartate ammonia-lyase: Thein_0491.
* L-Aspartate <=> L-Asparagine. ATP + L-Aspartate + L-Glutamine + H2O <=> AMP + Diphosphate + L-Asparagine + L-Glutamate (R00578, EC 6.3.5.4). Catalysed by asparagine synthase (glutamine-hydrolysing): Thein_1736, Thein_0709.
* L-Aspartate => N6-(1,2-Dicarboxyethyl)-AMP. GTP + IMP + L-Aspartate <=> GDP + Orthophosphate + N6-(1,2-Dicarboxyethyl)-AMP (R01135, EC 6.3.4.4). Catalysed by adenylosuccinate synthase: Thein_1987.
* N6-(1,2-Dicarboxyethyl)-AMP => Fumarate. N6-(1,2-Dicarboxyethyl)-AMP <=> Fumarate + AMP (R01083, EC 4.3.2.2). Catalysed by adenylosuccinate lyase: Thein_1867.
* L-Aspartate => N-Carbamoyl-L-aspartate. Carbamoyl phosphate + L-Aspartate <=> Orthophosphate + N-Carbamoyl-L-aspartate (R01397, EC 2.1.3.2). Catalysed by aspartate carbamoyltransferase catalytic subunit: Thein_0992.
* L-Aspartate => N-(L-Arginino)succinate. ATP + L-Citrulline + L-Aspartate <=> AMP + Diphosphate + N-(L-Arginino)succinate (R01954, EC 6.3.4.5). Catalysed by argininosuccinate synthase: Thein_0557.
* N-(L-Arginino)succinate => Fumarate. N-(L-Arginino)succinate <=> Fumarate + L-Arginine (R01086, EC 4.3.2.1). Catalysed by argininosuccinate lyase: Thein_1300.
